NAD biosynthesis in Halopenitus persicus CBA1233

Genome GCF_002355635.1 (Euryarchaeota); 7 of 9 orthologous groups present.

- NadB, Aspartate oxidase (COG0029; EC 1.4.3.16): CPZ00_RS11245 (WP_096390961.1, 535 aa)
  L-aspartate + O2 = iminosuccinate + H2O2
- NadA, Quinolinate synthase (COG0379; EC 2.5.1.72): CPZ00_RS11250 (WP_096390962.1, 377 aa)
  iminosuccinate + dihydroxyacetone phosphate = quinolinate + phosphate + 2 H2O + H(+)
- NadC, Nicotinate-nucleotide pyrophosphorylase (COG0157; EC 2.4.2.19): CPZ00_RS11240 (WP_096390960.1, 283 aa)
  nicotinate beta-D-ribonucleotide + CO2 + diphosphate = quinolinate + 5-phospho-alpha-D-ribose 1-diphosphate + 2 H(+)
- PncB, Nicotinate phosphoribosyltransferase (COG1488; EC 6.3.4.21): CPZ00_RS04215 (WP_096389777.1, 386 aa)
  5-phospho-alpha-D-ribose 1-diphosphate + nicotinate + ATP + H2O = nicotinate beta-D-ribonucleotide + ADP + phosphate + diphosphate
- NadE, NAD+ synthase (COG0171; EC 6.3.1.5): CPZ00_RS04950 (WP_096389899.1, 277 aa)
  deamido-NAD(+) + NH4(+) + ATP = AMP + diphosphate + NAD(+) + H(+)
- NadR, Nicotinamide mononucleotide adenylyltransferase (COG1056; EC 2.7.7.1): CPZ00_RS09680 (WP_096390698.1, 173 aa)
  beta-nicotinamide D-ribonucleotide + ATP + H(+) = diphosphate + NAD(+)
- PncC, Nicotinamide mononucleotide deamidase (COG1546; EC 3.5.1.42): CPZ00_RS02195 (WP_096389259.1, 207 aa)
  beta-nicotinamide D-ribonucleotide + H2O = nicotinate beta-D-ribonucleotide + NH4(+)
Not found in this genome: NadD (COG1057), NadR3 (COG3172)
